# development > unspecified;minor CHO metabolism > others;protein

Organism: Chlamydomonas reinhardtii
Source: MapMan bin assignment (MapMan 3, JGI v5.5)

development > unspecified;minor CHO metabolism > others;protein > synthesis (2):
CHLRE_05g236250v5, CHLRE_08g364000v5

Parent bin: development > unspecified;minor CHO metabolism
Child terms with annotated genes: development > unspecified;minor CHO metabolism > others;protein > synthesis (2)
